Sphfalx0133s0022 targets
Sphagnum fallax, PlantRegMap

Method: promoter scan with the factor's binding motif, no further support

Genes with the motif in their promoter (328):
Sphfalx0120s0015, Sphfalx0018s0242, Sphfalx0015s0117, Sphfalx0016s0040, Sphfalx0121s0062, Sphfalx0153s0015, Sphfalx0238s0008, Sphfalx0187s0022, Sphfalx0007s0080, Sphfalx0000s0613, Sphfalx0445s0003, Sphfalx0069s0005, Sphfalx0030s0126, Sphfalx0002s0061, Sphfalx0101s0060, Sphfalx0008s0239, Sphfalx0266s0010, Sphfalx0057s0021, Sphfalx0013s0130, Sphfalx0007s0173, Sphfalx0012s0082, Sphfalx0269s0014, Sphfalx0292s0014, Sphfalx0195s0024, Sphfalx0038s0061,
Sphfalx0004s0177, Sphfalx0084s0063, Sphfalx0017s0183, Sphfalx0196s0036, Sphfalx0126s0058, Sphfalx0022s0044, Sphfalx0175s0007, Sphfalx0016s0233, Sphfalx0015s0140, Sphfalx0118s0009, Sphfalx0033s0160, Sphfalx0082s0053, Sphfalx0249s0028, Sphfalx0091s0024, Sphfalx0275s0010, Sphfalx0011s0081, Sphfalx0191s0013, Sphfalx0234s0026, Sphfalx0172s0034, Sphfalx0022s0126, Sphfalx0005s0176, Sphfalx0019s0013, Sphfalx0064s0063, Sphfalx0021s0156, Sphfalx0070s0040,
Sphfalx0166s0016, Sphfalx0031s0058, Sphfalx0000s0371, Sphfalx0000s0364, Sphfalx0017s0175, Sphfalx0299s0004, Sphfalx0255s0012, Sphfalx0070s0082, Sphfalx0108s0037, Sphfalx0012s0134, Sphfalx0294s0019, Sphfalx0101s0026, Sphfalx0014s0218, Sphfalx0218s0017, Sphfalx0021s0136, Sphfalx0013s0158, Sphfalx0082s0047, Sphfalx0083s0076, Sphfalx0157s0016, Sphfalx0030s0071, Sphfalx0413s0002, Sphfalx0033s0121, Sphfalx0209s0002, Sphfalx0010s0217, Sphfalx0000s0096,
Sphfalx0110s0010, Sphfalx0065s0086, Sphfalx0081s0095, Sphfalx0004s0282, Sphfalx0117s0011, Sphfalx0255s0003, Sphfalx0023s0120, Sphfalx0005s0046, Sphfalx0063s0088, Sphfalx0036s0044, Sphfalx0101s0027, Sphfalx0002s0357, Sphfalx0076s0081, Sphfalx0293s0002, Sphfalx0278s0013, Sphfalx0198s0008, Sphfalx0136s0007, Sphfalx0111s0062, Sphfalx0028s0102, Sphfalx0005s0212, Sphfalx0020s0013, Sphfalx0001s0372, Sphfalx0226s0015, Sphfalx0136s0042, Sphfalx0294s0013,
Sphfalx0086s0081, Sphfalx0067s0055, Sphfalx0023s0143, Sphfalx0217s0004, Sphfalx0297s0015, Sphfalx0105s0002, Sphfalx0000s0674, Sphfalx0010s0203, Sphfalx0002s0102, Sphfalx0005s0146, Sphfalx0164s0021, Sphfalx0020s0143, Sphfalx0020s0044, Sphfalx0004s0234, Sphfalx0001s0181, Sphfalx0219s0019, Sphfalx0177s0028, Sphfalx0296s0001, Sphfalx0048s0003, Sphfalx0028s0111, Sphfalx0095s0061, Sphfalx0409s0002, Sphfalx0006s0274, Sphfalx0113s0061, Sphfalx0051s0015,
Sphfalx0030s0001, Sphfalx0042s0134, Sphfalx0215s0039, Sphfalx0327s0002, Sphfalx0345s0006, Sphfalx0045s0010, Sphfalx0000s0632, Sphfalx0009s0077, Sphfalx0212s0024, Sphfalx0191s0002, Sphfalx0062s0084, Sphfalx0090s0037, Sphfalx0053s0018, Sphfalx0233s0001, Sphfalx0116s0016, Sphfalx0172s0008, Sphfalx0085s0102, Sphfalx0021s0041, Sphfalx0065s0071, Sphfalx0022s0117, Sphfalx0001s0427, Sphfalx0064s0040, Sphfalx0319s0011, Sphfalx0232s0006, Sphfalx0158s0006,
Sphfalx0033s0105, Sphfalx0026s0012, Sphfalx0020s0234, Sphfalx0068s0091, Sphfalx0050s0058, Sphfalx0130s0030, Sphfalx0451s0003, Sphfalx0002s0063, Sphfalx0058s0017, Sphfalx0113s0056, Sphfalx0070s0039, Sphfalx0009s0165, Sphfalx0114s0044, Sphfalx0010s0121, Sphfalx0020s0052, Sphfalx0002s0044, Sphfalx0075s0045, Sphfalx0022s0194, Sphfalx0079s0090, Sphfalx0106s0007, Sphfalx0006s0379, Sphfalx0285s0016, Sphfalx0072s0057, Sphfalx0199s0004, Sphfalx0013s0019,
Sphfalx0081s0031, Sphfalx0086s0023, Sphfalx0032s0179, Sphfalx0068s0101, Sphfalx0170s0030, Sphfalx0173s0015, Sphfalx0010s0048, Sphfalx0101s0015, Sphfalx0021s0014, Sphfalx0012s0251, Sphfalx0108s0036, Sphfalx0004s0306, Sphfalx0285s0005, Sphfalx0099s0046, Sphfalx0002s0045, Sphfalx0467s0002, Sphfalx0261s0011, Sphfalx0065s0082, Sphfalx0015s0146, Sphfalx0177s0026, Sphfalx0081s0035, Sphfalx0013s0001, Sphfalx0239s0007, Sphfalx0148s0002, Sphfalx0100s0034,
Sphfalx0008s0257, Sphfalx0053s0053, Sphfalx0146s0007, Sphfalx0004s0244, Sphfalx0096s0031, Sphfalx0299s0003, Sphfalx0125s0063, Sphfalx0167s0013, Sphfalx0087s0089, Sphfalx0024s0133, Sphfalx0062s0129, Sphfalx0514s0004, Sphfalx0002s0331, Sphfalx0011s0060, Sphfalx0047s0115, Sphfalx0050s0025, Sphfalx0040s0179, Sphfalx0239s0008, Sphfalx0012s0212, Sphfalx0011s0231, Sphfalx0151s0029, Sphfalx0094s0050, Sphfalx0302s0009, Sphfalx0009s0194, Sphfalx0138s0010,
Sphfalx0023s0004, Sphfalx0040s0115, Sphfalx0187s0044, Sphfalx0020s0110, Sphfalx0072s0060, Sphfalx0152s0009, Sphfalx0161s0017, Sphfalx0032s0097, Sphfalx0080s0025, Sphfalx0231s0034, Sphfalx0020s0051, Sphfalx0318s0001, Sphfalx0107s0061, Sphfalx0017s0184, Sphfalx0030s0081, Sphfalx0017s0064, Sphfalx0090s0035, Sphfalx0049s0023, Sphfalx0054s0005, Sphfalx0006s0332, Sphfalx0196s0026, Sphfalx0092s0062, Sphfalx0277s0012, Sphfalx0175s0022, Sphfalx0076s0018,
Sphfalx0019s0202, Sphfalx0022s0054, Sphfalx0050s0039, Sphfalx0176s0022, Sphfalx0173s0027, Sphfalx0079s0014, Sphfalx0004s0161, Sphfalx0000s0161, Sphfalx0208s0008, Sphfalx0039s0082, Sphfalx0019s0097, Sphfalx0000s0725, Sphfalx0000s0009, Sphfalx0051s0056, Sphfalx0051s0052, Sphfalx0335s0012, Sphfalx0004s0376, Sphfalx0252s0013, Sphfalx0004s0386, Sphfalx0108s0076, Sphfalx0037s0071, Sphfalx0208s0037, Sphfalx0012s0208, Sphfalx0117s0054, Sphfalx0066s0091,
Sphfalx0081s0051, Sphfalx0077s0023, Sphfalx0141s0020, Sphfalx0096s0008, Sphfalx0101s0070, Sphfalx0057s0039, Sphfalx0023s0083, Sphfalx0287s0016, Sphfalx0010s0234, Sphfalx0254s0017, Sphfalx0014s0248, Sphfalx0004s0219, Sphfalx0082s0015, Sphfalx0031s0157, Sphfalx0041s0078, Sphfalx0206s0028, Sphfalx0001s0013, Sphfalx0257s0026, Sphfalx0175s0036, Sphfalx0203s0011, Sphfalx0026s0065, Sphfalx0195s0019, Sphfalx0034s0038, Sphfalx0027s0100, Sphfalx0116s0015,
Sphfalx0009s0040, Sphfalx0126s0038, Sphfalx0192s0013, Sphfalx0068s0102, Sphfalx0254s0018, Sphfalx0221s0012, Sphfalx0036s0035, Sphfalx0147s0022, Sphfalx0089s0019, Sphfalx0070s0008, Sphfalx0081s0092, Sphfalx0036s0109, Sphfalx0178s0021, Sphfalx0239s0012, Sphfalx0079s0085, Sphfalx0043s0125, Sphfalx0689s0001, Sphfalx0070s0046, Sphfalx0031s0027, Sphfalx0007s0191, Sphfalx0104s0062, Sphfalx0014s0188, Sphfalx0000s0614, Sphfalx0042s0133, Sphfalx0032s0170,
Sphfalx0002s0399, Sphfalx0076s0012, Sphfalx0047s0116
